Carbon fixation pathways in prokaryotes - Acinetobacter wuhouensis
KEGG pathway awu00720
Organism: Acinetobacter wuhouensis (Prokaryotes > Bacteria > other Gammaproteobacteria > Acinetobacter)
The steps and any description are KEGG's general ones. This genome's genes are matched to them by orthology.
Class: Metabolism > Energy metabolism

Phosphate acetyltransferase-acetate kinase pathway, acetyl-CoA => acetate (module M00579, complete in this genome)
Step 1: Acetyl-CoA <=> Acetyl phosphate. Acetyl-CoA + Orthophosphate <=> CoA + Acetyl phosphate (R00230, EC 2.3.1.8). Catalysed by phosphate acetyltransferase: BEN71_03515.
Step 2: Acetyl phosphate <=> Acetate. ATP + Acetate <=> ADP + Acetyl phosphate (R00315, EC 2.7.2.1). Catalysed by acetate kinase: BEN71_03520.

Reductive citrate cycle (Arnon-Buchanan cycle) (module M00173, partly present)
Step 1: Acetyl-CoA => Pyruvate. Reaction R01196 or R10866. No gene is listed for this step.
Step 2: Pyruvate => Phosphoenolpyruvate. ATP + Pyruvate + H2O <=> AMP + Phosphoenolpyruvate + Orthophosphate (R00199, EC 2.7.9.2). Catalysed by pyruvate, water dikinase: BEN71_12230.
Step 3: Phosphoenolpyruvate => Oxaloacetate. Orthophosphate + Oxaloacetate <=> H2O + Phosphoenolpyruvate + CO2 (R00345, EC 4.1.1.31). Catalysed by phosphoenolpyruvate carboxylase: BEN71_00920.
Step 4: Oxaloacetate => (S)-Malate. (S)-Malate + NAD+ <=> Oxaloacetate + NADH + H+ (R00342, EC 1.1.1.37). Catalysed by malate dehydrogenase: BEN71_03230.
Step 5: (S)-Malate <=> Fumarate. (S)-Malate <=> Fumarate + H2O (R01082, EC 4.2.1.2). Catalysed by fumarate hydratase, class I: BEN71_03485; fumarate hydratase, class II: fumC (BEN71_09615).
Step 6: Fumarate <=> Succinate. Quinone + Succinate <=> Hydroquinone + Fumarate (R02164, EC 1.3.5.1). Catalysed by succinate dehydrogenase flavoprotein subunit: BEN71_13650; succinate dehydrogenase iron-sulfur subunit: BEN71_13645; succinate dehydrogenase cytochrome b subunit: sdhC (BEN71_13660); succinate dehydrogenase membrane anchor subunit: sdhD (BEN71_13655).
Step 7: Succinate => Succinyl-CoA. ATP + Succinate + CoA <=> ADP + Orthophosphate + Succinyl-CoA (R00405, EC 6.2.1.5). Catalysed by succinyl-CoA synthetase alpha subunit: BEN71_13620; succinyl-CoA synthetase beta subunit: BEN71_13625.
Step 8: Succinyl-CoA => 2-Oxoglutarate. Reaction R01197. No gene is listed for this step.
Step 9: 2-Oxoglutarate => Isocitrate. Isocitrate + NADP+ <=> 2-Oxoglutarate + CO2 + NADPH + H+ (R00267, EC 1.1.1.42). Catalysed by isocitrate dehydrogenase: BEN71_06175, BEN71_06205.
Step 10: Isocitrate => cis-Aconitate. Isocitrate <=> cis-Aconitate + H2O (R01900, EC 4.2.1.3). Catalysed by aconitate hydratase 2 / 2-methylisocitrate dehydratase: BEN71_08795.
Step 11: cis-Aconitate => Citrate. Citrate <=> cis-Aconitate + H2O (R01325, EC 4.2.1.3). Catalysed by aconitate hydratase 2 / 2-methylisocitrate dehydratase: BEN71_08795.
Step 12: Citrate => (3S)-Citryl-CoA. Reaction R01322. No gene is listed for this step.
Step 13: (3S)-Citryl-CoA => Oxaloacetate + Acetyl-CoA. Reaction R00354. No gene is listed for this step.

Further reactions
- Acetyl-CoA => Malonyl-CoA. ATP + Acetyl-CoA + HCO3- <=> ADP + Orthophosphate + Malonyl-CoA (R00742, EC 6.4.1.2). Catalysed by acetyl-CoA carboxylase, biotin carboxylase subunit: accC (BEN71_09330); acetyl-CoA carboxylase carboxyl transferase subunit alpha: BEN71_04105; acetyl-CoA carboxylase carboxyl transferase subunit beta: BEN71_15365; acetyl-CoA carboxylase biotin carboxyl carrier protein: BEN71_09335.
- Acetoacetyl-CoA => Acetyl-CoA. 2 Acetyl-CoA <=> CoA + Acetoacetyl-CoA (R00238, EC 2.3.1.9). Catalysed by acetyl-CoA C-acetyltransferase: BEN71_04140, BEN71_07970, BEN71_11885, BEN71_15400.
- 10-Formyltetrahydrofolate => 5,10-Methenyltetrahydrofolate. 5,10-Methenyltetrahydrofolate + H2O <=> 10-Formyltetrahydrofolate + H+ (R01655, EC 3.5.4.9). Catalysed by methylenetetrahydrofolate dehydrogenase (NADP+) / methenyltetrahydrofolate cyclohydrolase: folD (BEN71_05420).
- 5,10-Methenyltetrahydrofolate => 5,10-Methylenetetrahydrofolate. 5,10-Methylenetetrahydrofolate + NADP+ <=> 5,10-Methenyltetrahydrofolate + NADPH (R01220, EC 1.5.1.5). Catalysed by methylenetetrahydrofolate dehydrogenase (NADP+) / methenyltetrahydrofolate cyclohydrolase: folD.
- 5,10-Methylenetetrahydrofolate => 5-Methyltetrahydrofolate. 5-Methyltetrahydrofolate + NAD+ <=> 5,10-Methylenetetrahydrofolate + NADH + H+ (R07168, EC 1.5.1.54). Catalysed by methylenetetrahydrofolate reductase (NADH): metF (BEN71_06135).
- Acetate => Acetyl-CoA. ATP + Acetate + CoA <=> AMP + Diphosphate + Acetyl-CoA (R00235, EC 6.2.1.1). Catalysed by acetyl-CoA synthetase: BEN71_12150, acs (BEN71_18165).

Modules complete in this genome
- Phosphate acetyltransferase-acetate kinase pathway, acetyl-CoA => acetate (M00579)
